EMBL GEMs Alicyclobacillus acidocaldarius subsp acidocaldarius DSM 446: Nitrogen metabolism
Organism: Alicyclobacillus acidocaldarius subsp acidocaldarius DSM 446
4 reactions and 2 genes.
The model file names no subsystems; reactions are grouped by the subsystem or pathway that their identifiers have in BiGG, VMH, KEGG or MetaCyc, so a group may be only a fragment of its pathway.

1. Cyanate aminohydrolase, EC 4.2.1.104
   Cyanate + 3 H+ + Bicarbonate -> 2 CO2 + Ammonium  (cytosol)
   Genes: WP_012812034.1

2. GLYCL 2, EC 2.1.2.10
   CO2 + 5,10-Methylenetetrahydrofolate + Nicotinamide adenine dinucleotide - reduced + Ammonium -> Glycine + Nicotinamide adenine dinucleotide + 5,6,7,8-Tetrahydrofolate  (cytosol)
   Genes: WP_012811103.1

3. Nitrite Reductase (Ubiquinole-8, periplasm)
   3 Ubiquinol-8 [cytosol] + 2 H+ [periplasm] + Nitrite [periplasm] -> 3 Ubiquinone-8 [cytosol] + 2 H2O [periplasm] + Ammonium [periplasm]

4. Nitrite Reductase (Menaquinole-8, periplasm)
   3 Menaquinol 8 [cytosol] + 2 H+ [periplasm] + Nitrite [periplasm] -> 3 Menaquinone 8 [cytosol] + 2 H2O [periplasm] + Ammonium [periplasm]